Organism: Geitlerinema PCC 7407, genome GCF_000317045.1 (Cyanobacteriota); 11 of 21 orthologous groups of one pathway present.

- SUI1, Translation initiation factor 1 (eIF-1/SUI1) (COG0023): GEI7407_RS05050 (WP_015171057.1, 115 aa)
- TufA, Translation elongation factor EF-Tu, a GTPase (COG0050): GEI7407_RS14095 (WP_015172869.1, 409 aa)
- Pth, Peptidyl-tRNA hydrolase (COG0193; EC 3.1.1.29): GEI7407_RS13015 (WP_015172651.1, 213 aa)
  an N-acyl-L-alpha-aminoacyl-tRNA + H2O = an N-acyl-L-amino acid + a tRNA + H(+)
- PrfA, Protein chain release factor RF1 (COG0216): GEI7407_RS04160 (WP_015170876.1, 368 aa)
- Efp, Translation elongation factor P (EF-P)/translation initiation factor 5A (eIF-5A) (COG0231): GEI7407_RS13185 (WP_015172686.1, 185 aa)
- Tsf, Translation elongation factor EF-Ts (COG0264): GEI7407_RS12480 (WP_015172545.1, 220 aa)
- InfC, Translation initiation factor IF-3 (COG0290): GEI7407_RS05715 (WP_015171189.1, 177 aa), GEI7407_RS10330 (WP_223294541.1, 155 aa)
- FusA, Translation elongation factor EF-G, a GTPase (COG0480): GEI7407_RS13225 (WP_041268446.1, 688 aa), GEI7407_RS14090 (WP_015172868.1, 691 aa)
- InfB, Translation initiation factor IF-2, a GTPase (COG0532): GEI7407_RS12585 (WP_015172565.1, 1006 aa)
- PrfB, Protein chain release factor PrfB (COG1186): GEI7407_RS08520 (WP_150109745.1, 373 aa)
- PrfC, Peptide chain release factor RF-3 (COG4108): GEI7407_RS05755 (WP_015171197.1, 542 aa)
Not found in this genome: InfA (COG0361), SUI2 (COG1093), GCD2 (COG1184), eRF1 (COG1503), GCD7 (COG1601), TIF6 (COG1976), EFB1 (COG2092), SelB (COG3276), TEF1 (COG5256), GCD11 (COG5257)

Pathway or system: Translation factors.
